Organism: Homo sapiens

Components:
- COL3A1 (Collagen alpha-1(III) chain, UniProt P02461)
- COL6A3 (Collagen alpha-3(VI) chain, UniProt P12111)
- COL4A4 (Collagen alpha-4(IV) chain, UniProt P53420)
- LAIR2 (Leukocyte-associated immunoglobulin-like receptor 2, UniProt Q6ISS4)
- C1QTNF1 (Complement C1q tumor necrosis factor-related protein 1, UniProt Q9BXJ1)
- COL17A1 (Collagen alpha-1(XVII) chain, UniProt Q9UMD9)

hu.MAP: huMAP3_10555.1
Evidence: machine learning method evidence used in automatic assertion (ECO:0008004)

Complex: Predicted complex C1QTNF1-COL17A1-COL3A1-COL4A4 and others
Complex Portal accession: CPX-11441